Aromatic amino acid biosynthesis in Simiaoa sunii NSJ-8

Genome GCF_014337175.1 (Clostridia); 17 of 23 orthologous groups present.

- AroG1, 3-deoxy-D-arabino-heptulosonate 7-phosphate (DAHP) synthase (COG0722; EC 2.5.1.54): H9Q77_RS10455 (WP_022155183.1, 342 aa)
  D-erythrose 4-phosphate + phosphoenolpyruvate + H2O = 7-phospho-2-dehydro-3-deoxy-D-arabino-heptonate + phosphate
- AroB, 3-dehydroquinate synthetase (COG0337; EC 4.2.3.4): H9Q77_RS08380 (WP_249327145.1, 369 aa)
  7-phospho-2-dehydro-3-deoxy-D-arabino-heptonate = 3-dehydroquinate + phosphate
- AroQ, 3-dehydroquinate dehydratase (COG0757; EC 4.2.1.10): H9Q77_RS08985 (WP_249327149.1, 142 aa)
  3-dehydroquinate = 3-dehydroshikimate + H2O
- AroE, Shikimate 5-dehydrogenase (COG0169; EC 1.1.1.25): H9Q77_RS08995 (WP_249325242.1, 295 aa)
  shikimate + NADP(+) = 3-dehydroshikimate + NADPH + H(+)
- AroK, Shikimate kinase (COG0703; EC 2.7.1.71): H9Q77_RS03320 (WP_118551104.1, 199 aa), H9Q77_RS04515 (WP_118693062.1, 168 aa)
  shikimate + ATP = 3-phosphoshikimate + ADP + H(+)
- AroA, 5-enolpyruvylshikimate-3-phosphate synthase (COG0128; EC 2.5.1.19): H9Q77_RS03715 (WP_118546788.1, 446 aa)
  3-phosphoshikimate + phosphoenolpyruvate = 5-O-(1-carboxyvinyl)-3-phosphoshikimate + phosphate
- AroC, Chorismate synthase (COG0082; EC 4.2.3.5): H9Q77_RS09330 (WP_148447772.1, 365 aa)
  5-O-(1-carboxyvinyl)-3-phosphoshikimate = chorismate + phosphate
- PheA, Chorismate mutase (COG1605; EC 5.4.99.5): H9Q77_RS05685 (WP_249326791.1, 374 aa)
  chorismate = prephenate
- PheA2, Prephenate dehydratase (COG0077; EC 4.2.1.51): H9Q77_RS05685 (WP_249326791.1, 374 aa)
  prephenate + H(+) = 3-phenylpyruvate + CO2 + H2O
- TyrA, Prephenate dehydrogenase (COG0287; EC 1.3.1.12): H9Q77_RS07530 (WP_249327034.1, 366 aa)
  prephenate + NAD(+) = 3-(4-hydroxyphenyl)pyruvate + CO2 + NADH
- TrpE, Anthranilate/para-aminobenzoate synthases component I (COG0147): H9Q77_RS07070 (WP_249326991.1, 492 aa)
- PabA, Anthranilate/para-aminobenzoate synthase component II (glutamine amidotransferase) (COG0512): H9Q77_RS07075 (WP_249326992.1, 530 aa)
- TrpD, Anthranilate phosphoribosyltransferase glycosyltransferase domain (COG0547; EC 2.4.2.18): H9Q77_RS07075 (WP_249326992.1, 530 aa)
  N-(5-phospho-beta-D-ribosyl)anthranilate + diphosphate = 5-phospho-alpha-D-ribose 1-diphosphate + anthranilate
- TrpF, Phosphoribosylanthranilate isomerase (COG0135; EC 5.3.1.24): H9Q77_RS07085 (WP_249326993.1, 203 aa)
  N-(5-phospho-beta-D-ribosyl)anthranilate = 1-(2-carboxyphenylamino)-1-deoxy-D-ribulose 5-phosphate
- TrpC, Indole-3-glycerol phosphate synthase (COG0134; EC 4.1.1.48): H9Q77_RS07080 (WP_249327141.1, 264 aa)
  1-(2-carboxyphenylamino)-1-deoxy-D-ribulose 5-phosphate + H(+) = (1S,2R)-1-C-(indol-3-yl)glycerol 3-phosphate + CO2 + H2O
- TrpA, Tryptophan synthase alpha chain (COG0159; EC 4.2.1.20): H9Q77_RS07095 (WP_249326994.1, 261 aa)
  (1S,2R)-1-C-(indol-3-yl)glycerol 3-phosphate + L-serine = D-glyceraldehyde 3-phosphate + L-tryptophan + H2O
- TrpB, Tryptophan synthase beta chain (COG0133; EC 4.2.1.20): H9Q77_RS07090 (WP_117467455.1, 394 aa)
  (1S,2R)-1-C-(indol-3-yl)glycerol 3-phosphate + L-serine = D-glyceraldehyde 3-phosphate + L-tryptophan + H2O
Not found in this genome: AroGA (COG2876), AroG2 (COG3200), AroD (COG0710), AroK2 (COG1685), AroH (COG4401), TrpB2 (COG1350)
